A KEGG organism pathway
Organism: Phyllostomus discolor (pale spear-nosed bat) (Eukaryotes > Animals > Mammals > Chiroptera)
The steps and any description are KEGG's general ones. This genome's genes are matched to them by orthology.

Interactions and regulation (reference wiring, genes placed by orthology)
TP53 indirectly activates SCO2.
SIRT6 inhibits MYC and HIF1A.
KIT group (KIT, MET, RET, EGFR, ERBB2, NTRK1, NTRK3, PDGFRA, PDGFRB, FGFR1, FGFR2, FGFR3, FLT3) indirectly activates HRAS/KRAS/NRAS.
HRAS/KRAS/NRAS activates RAF1.
RAF1 activates MAP2K1/MAP2K2 by phosphorylation.
MAP2K1/MAP2K2 activates MAPK3/MAPK1 by phosphorylation.
MAPK3/MAPK1 activates MYC by phosphorylation.
MYC induces expression of GLS/GLS2, SLC1A5, SLC2A2, SLC2A1, HK1 group (HK1, HKDC1, HK2, HK3), PGAM2/PGAM1, PKM and LDHA group (LDHA, LDHB, 114494564 [LDH], 114499746 [LDH], 114508876 [LDH]).
TP53 has lost its interaction with SCO2.
TP53 has lost its interaction with G6PD and SLC2A1/SLC2A2.
SIRT6 has lost its interaction with MYC and HIF1A.
HIF1A induces expression of SLC2A1, HK1 group, PGAM2/PGAM1, LDHA group, PKM, PFKL/PFKP/PFKM and PDK1.
EGFR indirectly activates PIK3CA group (PIK3CA, PIK3CD, PIK3CB, PIK3R3, PIK3R1, PIK3R2).
PIK3CA group indirectly activates AKT1/AKT2/AKT3.
AKT1/AKT2/AKT3 indirectly activates MTOR.
MTOR indirectly activates HIF1A and SLC7A5.
ERBB2 indirectly activates PIK3CA group.
MET indirectly activates PIK3CA group.
TP53 has lost its interaction with TIGAR and PTEN.
PDK1 inhibits PDHA2/PDHA1/PDHB.

Genes
114494564: L-lactate dehydrogenase A-like 6A [K00016; EC 1.1.1.27]
LDHA (114499494): L-lactate dehydrogenase A chain isoform X1 [K00016; EC 1.1.1.27]
114499746: L-lactate dehydrogenase C chain [K00016; EC 1.1.1.27]
114508876: LOW QUALITY PROTEIN: L-lactate dehydrogenase A chain-like [K00016; EC 1.1.1.27]
LDHB (114513513): L-lactate dehydrogenase B chain [K00016; EC 1.1.1.27]
IDH2 (114488595): isocitrate dehydrogenase [NADP], mitochondrial [K00031; EC 1.1.1.42]
IDH1 (114494416): isocitrate dehydrogenase [NADP] cytoplasmic [K00031; EC 1.1.1.42]
G6PD (114504585): glucose-6-phosphate 1-dehydrogenase isoform X1 [K00036; EC 1.1.1.49, 1.1.1.363]
PDHA2 (114493142): pyruvate dehydrogenase E1 component subunit alpha, testis-specific form, mitochondrial isoform X1 [K00161; EC 1.2.4.1]
PDHA1 (114504533): pyruvate dehydrogenase E1 component subunit alpha, somatic form, mitochondrial [K00161; EC 1.2.4.1]
PDHB (114501448): pyruvate dehydrogenase E1 component subunit beta, mitochondrial [K00162; EC 1.2.4.1]
HK1 (114496129): hexokinase-1 isoform X1 [K00844; EC 2.7.1.1]
HKDC1 (114496733): hexokinase HKDC1 [K00844; EC 2.7.1.1]
HK2 (114499758): hexokinase-2 [K00844; EC 2.7.1.1]
HK3 (114509614): hexokinase-3 [K00844; EC 2.7.1.1]
PFKL (114490783): ATP-dependent 6-phosphofructokinase, liver type [K00850; EC 2.7.1.11]
PFKP (114492584): ATP-dependent 6-phosphofructokinase, platelet type [K00850; EC 2.7.1.11]
PFKM (114512726): ATP-dependent 6-phosphofructokinase, muscle type isoform X1 [K00850; EC 2.7.1.11]
PKM (114491643): pyruvate kinase PKM isoform X1 [K00873; EC 2.7.1.40]
PIK3CA (114490993): LOW QUALITY PROTEIN: phosphatidylinositol 4,5-bisphosphate 3-kinase catalytic subunit alpha isoform [K00922; EC 2.7.1.153]
PIK3CD (114497407): phosphatidylinositol 4,5-bisphosphate 3-kinase catalytic subunit delta isoform isoform X1 [K00922; EC 2.7.1.153]
PIK3CB (114501452): phosphatidylinositol 4,5-bisphosphate 3-kinase catalytic subunit beta isoform isoform X1 [K00922; EC 2.7.1.153]
PTEN (114497080): phosphatidylinositol 3,4,5-trisphosphate 3-phosphatase and dual-specificity protein phosphatase PTEN [K01110; EC 3.1.3.16, 3.1.3.48, 3.1.3.67]
GLS (114494738): glutaminase kidney isoform, mitochondrial isoform X1 [K01425; EC 3.5.1.2]
GLS2 (114513497): glutaminase liver isoform, mitochondrial isoform X4 [K01425; EC 3.5.1.2]
PGAM2 (114490241): phosphoglycerate mutase 2 [K01834; EC 5.4.2.11]
PGAM1 (114497396): phosphoglycerate mutase 1 [K01834; EC 5.4.2.11]
PIK3R3 (114496100): phosphatidylinositol 3-kinase regulatory subunit gamma isoform X1 [K02649]
PIK3R1 (114501063): phosphatidylinositol 3-kinase regulatory subunit alpha isoform X1 [K02649]
PIK3R2 (114502559): phosphatidylinositol 3-kinase regulatory subunit beta [K02649]
HRAS (114499504): GTPase HRas isoform X2 [K02833]
NTRK1 (114489015): high affinity nerve growth factor receptor isoform X1 [K03176; EC 2.7.10.1]
EGFR (114507607): epidermal growth factor receptor [K04361; EC 2.7.10.1]
FGFR1 (114508370): fibroblast growth factor receptor 1 isoform X5 [K04362; EC 2.7.10.1]
PDGFRA (114493180): platelet-derived growth factor receptor alpha isoform X2 [K04363; EC 2.7.10.1]
RAF1 (114501905): RAF proto-oncogene serine/threonine-protein kinase [K04366; EC 2.7.11.1]
MAP2K1 (114491735): dual specificity mitogen-activated protein kinase kinase 1 isoform X1 [K04368; EC 2.7.12.2]
MAP2K2 (114503388): dual specificity mitogen-activated protein kinase kinase 2 [K04369; EC 2.7.12.2]
MAPK3 (114496946): mitogen-activated protein kinase 3 [K04371; EC 2.7.11.24]
MAPK1 (114510156): mitogen-activated protein kinase 1 [K04371; EC 2.7.11.24]
MYC (114514698): myc proto-oncogene protein [K04377]
TP53 (114515376): cellular tumor antigen p53 isoform X1 [K04451]
AKT1 (114492688): RAC-alpha serine/threonine-protein kinase [K04456; EC 2.7.11.1]
AKT2 (114510957): RAC-beta serine/threonine-protein kinase [K04456; EC 2.7.11.1]
AKT3 (114512350): RAC-gamma serine/threonine-protein kinase [K04456; EC 2.7.11.1]
ERBB2 (114502459): receptor tyrosine-protein kinase erbB-2 isoform X1 [K05083; EC 2.7.10.1]
PDGFRB (114509632): platelet-derived growth factor receptor beta isoform X1 [K05089; EC 2.7.10.1]
KIT (114491666): mast/stem cell growth factor receptor Kit isoform X1 [K05091; EC 2.7.10.1]
FLT3 (114489000): receptor-type tyrosine-protein kinase FLT3 [K05092; EC 2.7.10.1]
FGFR2 (114496712): fibroblast growth factor receptor 2 isoform X8 [K05093; EC 2.7.10.1]
FGFR3 (114489924): fibroblast growth factor receptor 3 isoform X1 [K05094; EC 2.7.10.1]
MET (114507559): hepatocyte growth factor receptor [K05099; EC 2.7.10.1]
NTRK3 (114488572): NT-3 growth factor receptor isoform X1 [K05101; EC 2.7.10.1]
RET (114497427): LOW QUALITY PROTEIN: proto-oncogene tyrosine-protein kinase receptor Ret [K05126; EC 2.7.10.1]
SLC1A5 (114511710): solute carrier family 1 (neutral amino acid transporter), member 5 [K05616]
MTOR (114496034): serine/threonine-protein kinase mTOR [K07203; EC 2.7.11.1]
SLC2A1 (114496412): solute carrier family 2, facilitated glucose transporter member 1 [K07299]
SLC2A2 (114515126): MFS transporter, SP family, solute carrier family 2 (facilitated glucose transporter), member 2 [K07593]
KRAS (114512682): GTPase KRas isoform X1 [K07827]
NRAS (114489186): GTPase NRas [K07828]
SLC16A3 (114502900): MFS transporter, MCT family, solute carrier family 16 (monocarboxylic acid transporters), member 3 [K08180]
HIF1A (114493394): hypoxia-inducible factor 1-alpha isoform X1 [K08268]
SIRT3 (114500668): NAD-dependent protein deacetylase sirtuin-3, mitochondrial [K11413; EC 2.3.1.286]
SIRT6 (114502893): NAD-dependent protein deacetylase sirtuin-6 isoform X1 [K11416; EC 2.3.1.286]
PDK1 (114494340): pyruvate dehydrogenase (acetyl-transferring) kinase isozyme 1, mitochondrial [K12077; EC 2.7.11.2]
GCK (114490225): hexokinase-4 isoform X1 [K12407; EC 2.7.1.2]
SLC7A5 (114488108): solute carrier family 7 (L-type amino acid transporter), member 5 [K13780]
TIGAR (114514041): fructose-2,6-bisphosphatase TIGAR [K14634; EC 3.1.3.46]
SCO2 (114513963): protein SCO2 [K23755]

The pathway described above: Central carbon metabolism in cancer - Phyllostomus discolor (pale spear-nosed bat)
KEGG pathway pdic05230
Class: Human Diseases > Cancer: overview

Malignant transformation of cells requires specific adaptations of cellular metabolism to support growth and survival. In the early twentieth century, Otto Warburg established that there are fundamental differences in the central metabolic pathways operating in malignant tissue. He showed that cancer cells consume a large amount of glucose, maintain high rate of glycolysis and convert a majority of glucose into lactic acid even under normal oxygen concentrations (Warburg's Effects). More recently, it has been recognized that the 'Warburg effect' encompasses a similarly increased utilization of glutamine. From the intermediate molecules provided by enhanced glycolysis and glutaminolysis, cancer cells synthesize most of the macromolecules required for the duplication of their biomass and genome. These cancer-specific alterations represent a major consequence of genetic mutations and the ensuing changes of signalling pathways in cancer cells. Three transcription factors, c-MYC, HIF-1 and p53, are key regulators and coordinate regulation of cancer metabolism in different ways, and many other oncogenes and tumor suppressor genes cluster along the signaling pathways that regulate c-MYC, HIF-1 and p53.
